AMP biosynthesis via salvage pathway in Pseudomonas saponiphila

Class: Purine metabolism. Proteins placed by automatic annotation (unreviewed entries).

Sub-pathway: AMP from ADP
Step 1 of 1: adenylate kinase (EC 2.7.4.3). Genes: adk (SAMN05216178_5927, A0A1H4XF96)
  AMP + ATP = 2 ADP [RHEA:12973]

Sub-pathway: AMP from adenine
Step 1 of 1: adenine phosphoribosyltransferase (EC 2.4.2.7). Genes: apt (SAMN05216178_4191, A0A1H4RH02)
  AMP + diphosphate = 5-phospho-alpha-D-ribose 1-diphosphate + adenine [RHEA:16609]
